A KEGG organism pathway
Organism: Stenotrophomonas acidaminiphila (Prokaryotes > Bacteria > other Gammaproteobacteria > Stenotrophomonas)
The steps and any description are KEGG's general ones. This genome's genes are matched to them by orthology.

Genes
- AOT14_17680: hypothetical protein [K10979]
- AOT14_17700: DNA ligase family protein [K01971; EC 6.5.1.1]

The pathway described above: Non-homologous end-joining - Stenotrophomonas acidaminiphila
KEGG pathway sacz03450
Class: Genetic Information Processing > Replication and repair
